Glycerophospholipid metabolism in Xylophilus ampelinus

Class: Membrane lipid metabolism. Proteins placed by automatic annotation (unreviewed entries).

Member: glycerol-3-phosphate dehydrogenase [NAD(P)(+)] (EC 1.1.1.94); glycerol-3-phosphate dehydrogenase (NAD(+)) (EC 1.1.1.8). Genes: gpsA (DFQ15_11866, A0A318SG28)
  sn-glycerol 3-phosphate + NAD(+) = dihydroxyacetone phosphate + NADH + H(+) [RHEA:11092]
  sn-glycerol 3-phosphate + NADP(+) = dihydroxyacetone phosphate + NADPH + H(+) [RHEA:11096]
